Organism: Zea mays NC358
Source: MaizeGDB_E2P2_NC358 E2P2 pathway table (computationally predicted pathway/genome database)

Steps:
1. β-carotene <=> 9-cis-β-carotene (EC 5.2.1.14)
   enzyme: beta-carotene isomerase, encoded by Zm00037ab114440, Zm00037ab114460, Zm00037ab114590, Zm00037ab114680, Zm00037ab264180, Zm00037ab421610, Zm00037ab427730
2. 9-cis-β-carotene + dioxygen => 9-cis-10'-apo-β-carotenal + β-ionone (EC 1.13.11.68)
   enzyme: 9-cis-beta-carotene 9',10'-cleaving dioxygenase, encoded by Zm00037ab074670
3. 9-cis-10'-apo-β-carotenal + 2 dioxygen => carlactone + (2E,4E,6E)-7-hydroxy-4-methylhepta-2,4,6-trienal (EC 1.13.11.69)
   enzyme: carlactone synthase, encoded by Zm00037ab153840
4. carlactone + dioxygen + an oxidized electron carrier => carlactone carboxylate + a reduced two electron carrier + H+
   no enzyme is linked to this step in the database
5. carlactone carboxylate + an oxidized electron carrier + H+ => (+)-5-deoxystrigol + a reduced two electron carrier
   no enzyme is linked to this step in the database

Genes (9): Zm00037ab114440, Zm00037ab114460, Zm00037ab114590, Zm00037ab114680, Zm00037ab264180, Zm00037ab421610, Zm00037ab427730, Zm00037ab074670, Zm00037ab153840

Pathway name: 5-deoxystrigol biosynthesis

Identifier: PWY-7101
Pathway class: Plant Hormone Biosynthesis
Linked pathways: β-carotene -> β-carotene biosynthesis
Evidence in the reference record: computational

Summary (from the reference record of this pathway):
General Background Strigolactones are plant hormones that stimulate the branching and growth of symbiotic arbuscular mycorrhizal fungi, but inhibit plant shoot branching. They promote the probability of establishment of a symbiotic association between the plant and the fungi. The first strigolactone ((+)-strigol) was described from Gossypium hirsutum (cotton) infected by the root parasitic weeds Striga (witchweed) (hence the name). It has been shown that the seeds of the parasites germinated only if they were exposed to stimulant molecules present in the root exudate of the host. Although the nature of strigol was not understood at the time, it was observed that it was active at hormonal levels [PMID 17780042]. Discovery of additional strigolactones from other plants followed, such as sorgolactone from Sorghum bicolor, alectrol from Vigna unguiculata and (+)-orobanchol from Trifolium pratense (red clover). The real purpose of strigolactones, which was understood 40 years after the discovery of strigol, is to promote the formation of symbiotic associations known as arbuscular mycorrhiza, which consist of close interaction between the plants roots and Glomeromycota fungi [PMID 15944706, 16574693]. Arbuscular mycorrhiza, which are found in more than 80% of higher plant species, are one of the most ancient symbioses of land plants. The fungi acquire and deliver nutrients to the plants, which in return provide the fungi with carbohydrates produced by photosynthesis [PMID 15944687]. The lactones induce extensive hyphal branching in germinating spores of the fungi, which increases the chance of contact with the root and subsequently infecting it. The branching phenomenon has been known for more than 30 years before the identity of the chemical signal that promotes it has been traced to strigolactone. Since strigolactones are very labile and active at concentrations as low as picomolar, they are active only in close proximity to potential host roots, ensuring successful interaction between the fungi and the roots. About This Pathway Although the involvement of several dioxygenases in the pathway has been found earlier, full understanding of the earlier steps of the pathway leading to strigolactones biosynthesis was obtained only in 2012 [PMID 22422982]. The first committed step is catalyzed by a β-carotene isomerase, which converts the all-trans version of β-carotene to 9-cis-β-carotene. A dioxygenase, encoded by the CCD7 gene, cleaves this molecule between the 10' and 9' positions, producing 9-cis-10'-apo-β-carotenal (and releasing β-ionone). The key enzyme of the pathway, encoded by the CCD8 gene, catalyzes a complex reaction that involves the incorporation of two oxygen molecules and complete rearrangement, resulting in carlactone, a precursor of strigolactones that already contains some of the important structural features [PMID 22422982]. While the later steps of the pathway are not known yet, it has been proposed that only two additional steps may be necessary to obtain the synthesis of (+)-5-deoxystrigol [PMID 22422982].
